L-phenylalanine biosynthesis in Acidimicrobium ferrooxidans DSM 10331

Class: Amino-acid biosynthesis. Proteins placed by automatic annotation (unreviewed entries).

Sub-pathway: phenylpyruvate from prephenate
Step 1 of 1: prephenate dehydratase (EC 4.2.1.51). Genes: Afer_1158 (C7LZD3), pheA (Afer_0097, C7M1L9)
  prephenate + H(+) = 3-phenylpyruvate + CO2 + H2O [RHEA:21648]
